Pathway: IgSF CAM signaling - Papio anubis (olive baboon)
KEGG pathway panu04517
Organism: Papio anubis (olive baboon) (Eukaryotes > Animals > Mammals > Primates)
Derived from the reference map by orthology, which does not show that the pathway is active here.

[Interactions and regulation (reference wiring, genes placed by orthology)]
NRCAM binds NRCAM.
NRCAM activates the complex of NRP2 + PLXNA3 group (PLXNA3, PLXNA1, PLXNA2, PLXNA4), ANK2/ANK3, EZR and KCNQ2/KCNQ3.
ANK2/ANK3 binds SPTBN5 group (SPTBN5, SPTBN1, SPTBN4, SPTAN1, SPTBN2).
EZR binds ACTG1 group (ACTG1, ACTB, 101002597 [ACTB_G1], 103877695 [ACTB_G1], 110741987 [ACTB_G1]).
F11R binds F11R.
F11R activates AFDN, RAPGEF6/RAPGEF2, the complex of PARD3 + PARD6G/PARD6B/PARD6A + PRKCI and TJP1/TJP2.
RAPGEF6/RAPGEF2 activates RAP1A/RAP1B.
AFDN activates RAP1A/RAP1B.
NFASC binds NRCAM.
CNTN1/CNTN2 binds NRCAM.
NTN1 binds DCC.
DCC activates PTK2, NCK1, PAK1 and PLCG1/PLCG2.
PTK2 activates FYN/SRC.
FYN/SRC activates RHOA.
PLCG1/PLCG2 activates D-myo-Inositol 1,4,5-trisphosphate.
PAK1 activates CDC42 and RAC1.
NCK1 activates CDC42 and RAC1.
NTN1 binds the complex of UNC5C group (UNC5C, UNC5B, UNC5D, UNC5A) + DCC.
The complex of UNC5C group + DCC activates PTPN11.
SRC activates the complex of UNC5C group + DCC by phosphorylation.
PTK2 activates the complex of UNC5C group + DCC by phosphorylation.
ITGA5/ITGB3 binds F11R.
ITGAL/ITGB2 binds F11R.
JAM2/JAM3 binds JAM2.
JAM2 activates the complex of PARD3 + PARD6G/PARD6B/PARD6A + PRKCI and TJP1/TJP2.
ITGA4/ITGB1 binds JAM2.
JAM2/JAM3 binds JAM3.
JAM3 activates the complex of PARD3 + PARD6G/PARD6B/PARD6A + PRKCI and TJP1/TJP2.
CXADR binds JAM3.
ITGAM/ITGB2 binds JAM3.
L1CAM binds L1CAM.
L1CAM activates KDR, FGFR1, the complex of NRP1 + PLXNA3 group, ANK2/ANK3, EZR and MAP2.
MAP2 binds TUBAL3 group (TUBAL3, TUBA8, TUBB2A, TUBB, TUBB4A, TUBB4B, TUBB1, TUBB6, TUBB3, 101006121 [TUBA], 101017171 [TUBA], 101018365 [TUBA], 100999710 [TUBB], 101016030 [TUBB], 101016760 [TUBB], 101018350 [TUBB], 116273103 [TUBB]).
CNTN1/CNTN2 binds L1CAM.
SLIT1/SLIT2 binds ROBO1/ROBO2.
ROBO1/ROBO2 activates SRGAP2/SRGAP1/SRGAP3 and ABL1.
ROBO1/ROBO2 inhibits AKT2/AKT3/AKT1.
ABL1 inhibits CTNNB1 by phosphorylation.
CTNNB1 binds CDH2.
SRGAP2/SRGAP1/SRGAP3 inhibits CDC42 and RHOA.
AKT2/AKT3/AKT1 inhibits GSK3B by phosphorylation.
GSK3B inhibits CTNNB1 by phosphorylation.
ROBO3 activates ROBO1/ROBO2.
ITGAX/ITGB2 binds JAM3.
ITGA5/ITGB3 binds JAM3.
IGSF5 binds IGSF5.
IGSF5 activates MAGI1.
JAML/JAM3 binds CXADR.
CXADR activates TJP1, MPDZ, MAGI1 and RAPGEF6.
MAGI1 activates RAP1A/RAP1B.
RAPGEF6 activates RAP1A/RAP1B.
CXADR binds CXADR.
NRCAM binds NFASC.
NFASC activates ANK2/ANK3, EZR and SCN8A.
The complex of CNTNAP1 + CNTN1 binds NFASC.
SLIT2 binds ROBO2.
ROBO2 inhibits NCK1.
ROBO2 activates SRGAP2/SRGAP1/SRGAP3.
SRGAP2/SRGAP1/SRGAP3 inhibits the complex of MYH14 group (MYH14, MYH11, MYH9, MYH10) + MYL9 group (MYL9, MYL6B, MYL6, 101015341 [MYL12], 101016648 [MYL12], 101002912 [MYL6], 101012560 [MYL6], 101016803 [MYL6]).
NCK1 activates the complex of WASL + PAK4 group (PAK4, PAK6, PAK1, PAK2, PAK3, PAK5).
The complex of WASL + PAK4 group activates ACTG1 group.
NPHS1/101017014 [NPHS1] activates NCK1.
ESAM binds ESAM.
ESAM activates MAGI1.
CLMP binds CLMP.
CLMP activates TJP1.
JAML binds JAML.
CXADR binds JAML.
CNTN1 binds CNTN1.
CNTN1 activates EPB41L1/EPB41L2/EPB41L3 and FYN.
EPB41L1/EPB41L2/EPB41L3 binds SPTAN1/SPTBN2.
NFASC binds CNTN1.
L1CAM binds CNTN1.
NRCAM binds CNTN1.
PTPRZ1 binds CNTN1.
CNTN2 binds CNTN2.
CNTN2 activates EPB41L1/EPB41L2/EPB41L3, KCNA1 group (KCNA1, KCNA2, KCNA4, KCNA6) and LYN.
CNTNAP1 activates CNTN1.
SLIT2 binds the complex of ROBO1 + ROBO4.
The complex of ROBO1 + ROBO4 activates UNC5C group, CDC42, PXN and GIT1.
UNC5C group inhibits KDR.
GIT1 inhibits ARF6.
ARF6 activates RAC1.
PXN inhibits ARF6.
CDC42 activates BAIAP2.
BAIAP2 indirectly activates ACTG1 group.
ITGA4/ITGB1 binds JAML.
PTPRD/PTPRF/PTPRS binds PTPRD/PTPRF/PTPRS.
PTPRD/PTPRF/PTPRS activates PPFIA2 group (PPFIA2, PPFIA4, PPFIA1, PPFIA3), the complex of CASKIN2/CASKIN1 + CASK and TRIO.
PPFIA2 group activates ERC1, RIMS1, GIT1 and GRIP1/GRIP2.
TRIO activates RHOA and RAC1.
LRFN5/LRFN4 binds PTPRD/PTPRF/PTPRS.
LRRC4B binds PTPRD/PTPRF/PTPRS.
LRRC4C binds PTPRF.
NCAM2/NCAM1 binds CNTN2.
L1CAM binds CNTN2.
NRCAM binds CNTN2.
APP binds CNTN2.
PTPRZ1 binds CNTN2.
CNTNAP2 activates CNTN2.
NPHS1/101017014 [NPHS1] binds NPHS1/101017014 [NPHS1] and KIRREL2/KIRREL1/100997412 [KIRREL].
KIRREL2/KIRREL1/100997412 [KIRREL] activates CD2AP, TJP1, NCK1/NCK2, the complex of PARD3 + PARD6G/PARD6B/PARD6A + PRKCI and CASK.
NCK1/NCK2 indirectly activates WASL.
WASL indirectly activates ARPC5 group (ARPC5, ARPC5L, ARPC4, ARPC3, ARPC1B, ARPC1A, ACTR3, ACTR3B, ACTR2, ARPC2).
ARPC5 group activates ACTG1 group.
TJP1 indirectly activates MAGI1/101024293 [AIP1].
MAGI1/101024293 [AIP1] activates ACTG1 group.
CD2AP indirectly activates NPHS2.
NPHS2 activates TRPC6 and ACTG1 group.
NPHS1/101017014 [NPHS1] activates CD2AP, TJP1, NCK1/NCK2 and the complex of PARD3 + PARD6G/PARD6B/PARD6A + PRKCI.
KIRREL2/KIRREL1/100997412 [KIRREL] binds NPHS1/101017014 [NPHS1] and KIRREL2/KIRREL1/100997412 [KIRREL].
NTRK3 binds PTPRS.
PTPRS activates CTNNB1 by dephosphorylation.
CTNNB1 binds CDH1.
SLITRK1 group (SLITRK1, SLITRK5, SLITRK6, SLITRK2) binds PTPRS.
IL1RAPL2/IL1RAPL1 binds PTPRD.
PTPRD activates MTSS2/MTSS1.
IL1RAP binds PTPRD.
NLGN2 group (NLGN2, NLGN4X, NLGN3, NLGN1, 110740399 [NLGN]) binds PTPRD.
MPZ binds MPZ.
MPZ activates PMP2, PMP22 and MBP.
FGA/FGB/FGG binds ICAM1.
ICAM1 indirectly activates PRKCA/PRKCB/PRKCG via Calcium cation.
ICAM1 indirectly activates RHOA/RAC1.
ICAM1 activates MSN/RDX/EZR and ACTN1/ACTN4.
RHOA/RAC1 indirectly activates PTK2, BCAR1, PXN and MYLK4 group (MYLK4, MYLK3, MYLK, MYLK2).
RHOA/RAC1 activates MSN/RDX/EZR and ACTN1/ACTN4.
ACTN1/ACTN4 binds ACTG1 group.
MSN/RDX/EZR binds ACTG1 group.
PRKCA/PRKCB/PRKCG indirectly activates MAPK12 group (MAPK12, MAPK11, MAPK14, MAPK13), MAPK10/MAPK8/MAPK9 and MAPK3/MAPK1.
ITGAM/ITGB2 binds ICAM1 and ICAM2.
ICAM2 activates MSN/RDX/EZR and ACTN1/ACTN4.
ITGAL/ITGB2 binds ICAM1, ICAM2 and ICAM3.
ICAM3 activates MSN/RDX/EZR and ACTN1/ACTN4.
SLITRK1/SLITRK3/SLITRK2 binds PTPRD.
NECTIN3/NECTIN1/NECTIN4 binds NECTIN1.
NECTIN1 activates AFDN.
AFDN activates SSX2IP, ACTN1/ACTN4, SORBS1, VCL and CDC42.
SSX2IP activates ACTG1 group.
ACTN1/ACTN4 activates ACTG1 group.
CDC42 indirectly activates IQGAP1.
RAP1A/RAP1B indirectly activates IQGAP1.
SORBS1 activates ACTG1 group.
VCL activates ACTG1 group.
CD96 binds NECTIN1.
NECTIN3/NECTIN2 binds NECTIN2.
NECTIN2 activates AFDN.
TIGIT binds NECTIN2.
GD1b/D-Galactosyl-N-acetyl-D-galactosaminyl-(N-acetylneuraminyl)-D-galactosyl-D-glucosylceramide/N-Acetylneuraminyl-D-galactosyl-N-acetyl-D-galactosaminyl-(N-acetylneuraminyl)-D-galactosyl-D-glucosylceramide binds MAG.
MAG activates TUBAL3 group and DYNLL2/DYNLL1.
SLAMF1 binds SLAMF1.
SLAMF1 activates SH2D1A, SH2D1B, PTPN6/PTPN11, INPP5D and CSK.
SH2D1A activates FYN/LCK.
FYN/LCK activates PRKCQ and INPP5D by phosphorylation.
INPP5D indirectly activates DOK1/DOK2.
DOK1/DOK2 indirectly activates RASA1.
SH2D1B activates FYN.
FYN activates PLCG1/PLCG2 by phosphorylation.
PLCG1/PLCG2 indirectly activates Calcium cation.
PLCG1/PLCG2 indirectly activates MAPK3/MAPK1.
CD244 binds CD48.
CD48 activates SH2D1A, SH2D1B, PTPN6/PTPN11, INPP5D and CSK.
CD226 binds NECTIN2.
NECTIN3 group (NECTIN3, PVR, NECTIN1, NECTIN2, NECTIN4, 100999467 [PVR]) binds NECTIN3.
NECTIN3 activates AFDN.
TIGIT binds NECTIN3.
NECTIN1/NECTIN4 binds NECTIN4.
NECTIN4 activates AFDN.
CADM4 group (CADM4, CADM1, CADM2, CADM3, NECTIN1) binds CADM3.
CADM3 activates CASK, MPP3/MPP7/PALS2 and EPB41L1/EPB41L2/EPB41L3.
MPP3/MPP7/PALS2 indirectly activates ACTG1 group.
CASK indirectly activates ACTG1 group.
EPB41L1/EPB41L2/EPB41L3 indirectly activates ACTG1 group.
CADM1 group (CADM1, CADM2, NECTIN3, CADM3) binds CADM1.
CADM1 activates CASK, MPP3/MPP7/PALS2 and EPB41L1/EPB41L2/EPB41L3.
CD2 binds CD48.
LY9 binds LY9.
LY9 activates SH2D1A, SH2D1B, PTPN6/PTPN11, INPP5D and CSK.
CD48 binds CD244.
CD244 activates SH2D1A, SH2D1B, PTPN6/PTPN11, INPP5D and CSK.
CD84 binds CD84.
CD84 activates SH2D1A, SH2D1B, PTPN6/PTPN11, INPP5D and CSK.
SLAMF6 binds SLAMF6.
SLAMF6 activates SH2D1A, SH2D1B, PTPN6/PTPN11, INPP5D and CSK.
SLAMF7 binds SLAMF7.
SLAMF7 activates SH2D1A, SH2D1B, PTPN6/PTPN11, INPP5D and CSK.
CRTAM binds CADM1.
PVR/NECTIN2/100999467 [PVR] binds CD226.
CD226 activates the complex of ITGAL/ITGB2 + FYN and GRB2.
GRB2 activates LCP2.
GRB2 indirectly activates PIK3R1 group (PIK3R1, PIK3R3, PIK3R2, PIK3CD, PIK3CA, PIK3CB).
PIK3R1 group indirectly activates AKT2/AKT3/AKT1.
AKT2/AKT3/AKT1 inhibits FOXO1 by phosphorylation.
LCP2 indirectly activates VAV1/VAV2/VAV3.
VAV1/VAV2/VAV3 indirectly activates PLCG1/PLCG2.
CD80 binds CD28.
CD28 activates PIK3R1 group and GRB2.
PIK3R1 group indirectly activates PDPK1.
PDPK1 indirectly activates AKT2/AKT3/AKT1.
CD86 binds CD28.
PVR group (NECTIN3, PVR, NECTIN2, 100999467 [PVR]) binds TIGIT.
TIGIT activates GRB2.
GRB2 activates INPP5D.
INPP5D indirectly inhibits MAP2K1/MAP2K2, PIK3R1 group and TRAF6.
PVR/NECTIN1/100999467 [PVR] binds CD96.
CD96 activates GRB2.

[Genes]
MYLK4 (101007177): myosin light chain kinase family member 4 isoform X1 [K00907; EC 2.7.11.18]
MYLK3 (101012839): myosin light chain kinase 3 isoform X1 [K00907; EC 2.7.11.18]
MYLK (101016979): myosin light chain kinase, smooth muscle isoform X1 [K00907; EC 2.7.11.18]
MYLK2 (101018714): myosin light chain kinase 2, skeletal/cardiac muscle [K00907; EC 2.7.11.18]
PIK3CD (101002278): LOW QUALITY PROTEIN: phosphatidylinositol 4,5-bisphosphate 3-kinase catalytic subunit delta isoform [K00922; EC 2.7.1.153]
PIK3CA (101004976): phosphatidylinositol 4,5-bisphosphate 3-kinase catalytic subunit alpha isoform isoform X1 [K00922; EC 2.7.1.153]
PIK3CB (101008699): phosphatidylinositol 4,5-bisphosphate 3-kinase catalytic subunit beta isoform isoform X1 [K00922; EC 2.7.1.153]
PLCG1 (101012165): 1-phosphatidylinositol 4,5-bisphosphate phosphodiesterase gamma-1 isoform X2 [K01116; EC 3.1.4.11]
CTNNB1 (101014712): catenin beta-1 isoform X1 [K02105]
PIK3R1 (100510873): phosphatidylinositol 3-kinase regulatory subunit alpha isoform X4 [K02649]
PIK3R3 (101002971): phosphatidylinositol 3-kinase regulatory subunit gamma isoform X1 [K02649]
PIK3R2 (101009981): phosphatidylinositol 3-kinase regulatory subunit beta [K02649]
PRKCA (101016532): protein kinase C alpha type isoform X4 [K02677; EC 2.7.11.13]
GSK3B (100998800): glycogen synthase kinase-3 beta isoform X1 [K03083; EC 2.7.11.26]
INPP5D (101007141): phosphatidylinositol 3,4,5-trisphosphate 5-phosphatase 1 isoform X1 [K03084; EC 3.1.3.86]
TRAF6 (101002649): TNF receptor-associated factor 6 [K03175; EC 2.3.2.27]
FGA (101017602): LOW QUALITY PROTEIN: fibrinogen alpha chain [K03903]
FGB (101017243): fibrinogen beta chain [K03904]
FGG (101017958): fibrinogen gamma chain isoform X2 [K03905]
PARD3 (101007578): partitioning defective 3 homolog isoform X9 [K04237]
RASA1 (101015118): Ras GTPase-activating protein 1 [K04352]
RAP1A (101002054): ras-related protein Rap-1A isoform X1 [K04353]
FGFR1 (101002603): fibroblast growth factor receptor 1 isoform X6 [K04362; EC 2.7.10.1]
GRB2 (101002675): growth factor receptor-bound protein 2 [K04364]
MAP2K1 (101008394): dual specificity mitogen-activated protein kinase kinase 1 isoform X1 [K04368; EC 2.7.12.2]
MAP2K2 (101004074): dual specificity mitogen-activated protein kinase kinase 2 isoform X1 [K04369; EC 2.7.12.2]
MAPK3 (101006756): mitogen-activated protein kinase 3 isoform X1 [K04371; EC 2.7.11.24]
MAPK1 (101012041): mitogen-activated protein kinase 1 [K04371; EC 2.7.11.24]
RAC1 (101003935): ras-related C3 botulinum toxin substrate 1 isoform X1 [K04392]
CDC42 (101004833): cell division control protein 42 homolog isoform X1 [K04393]
PAK1 (101013880): serine/threonine-protein kinase PAK 1 isoform X1 [K04409; EC 2.7.11.1]
PAK2 (101020518): serine/threonine-protein kinase PAK 2 isoform X1 [K04410; EC 2.7.11.1]
MAPK10 (101005010): mitogen-activated protein kinase 10 isoform X3 [K04440; EC 2.7.11.24]
MAPK8 (101019884): mitogen-activated protein kinase 8 isoform X1 [K04440; EC 2.7.11.24]
MAPK9 (101022320): mitogen-activated protein kinase 9 isoform X1 [K04440; EC 2.7.11.24]
MAPK12 (101001103): mitogen-activated protein kinase 12 isoform X2 [K04441; EC 2.7.11.24]
MAPK11 (101002393): mitogen-activated protein kinase 11 [K04441; EC 2.7.11.24]
MAPK14 (101024189): mitogen-activated protein kinase 14 isoform X1 [K04441; EC 2.7.11.24]
MAPK13 (101024771): mitogen-activated protein kinase 13 [K04441; EC 2.7.11.24]
AKT2 (100381179): RAC-beta serine/threonine-protein kinase [K04456; EC 2.7.11.1]
AKT3 (100997634): RAC-gamma serine/threonine-protein kinase isoform X1 [K04456; EC 2.7.11.1]
AKT1 (101000402): RAC-alpha serine/threonine-protein kinase isoform X1 [K04456; EC 2.7.11.1]
RHOA (101023586): transforming protein RhoA isoform X1 [K04513]
APP (101003817): amyloid-beta precursor protein isoform X4 [K04520]
IL1RAP (100998471): interleukin-1 receptor accessory protein isoform X1 [K04723]
SCN8A (101018366): voltage-gated sodium channel type VIII alpha [K04840]
KCNA1 (101009124): potassium voltage-gated channel Shaker-related subfamily A member 1 [K04874]
KCNA2 (101024733): potassium voltage-gated channel Shaker-related subfamily A member 2 [K04875]
KCNA4 (101003111): potassium voltage-gated channel Shaker-related subfamily A member 4 [K04877]
KCNA6 (101008782): potassium voltage-gated channel Shaker-related subfamily A member 6 [K04879]
KCNQ2 (101017163): potassium voltage-gated channel subfamily KQT member 2 isoform X1 [K04927]
KCNQ3 (101009887): potassium voltage-gated channel subfamily KQT member 3 [K04928]
TRPC6 (101023239): transient receptor potential cation channel subfamily C member 6 [K04969]
KDR (101021364): vascular endothelial growth factor receptor 2 [K05098; EC 2.7.10.1]
NTRK3 (101013710): NT-3 growth factor receptor isoform X6 [K05101; EC 2.7.10.1]
IL1RAPL2 (101011903): interleukin 1 receptor accessory protein-like [K05170]
IL1RAPL1 (101019520): interleukin 1 receptor accessory protein-like [K05170]
CD80 (101021193): T-lymphocyte activation antigen CD80 [K05412]
CD86 (100126718): T-lymphocyte activation antigen CD86 precursor [K05413]
BAIAP2 (101023709): brain-specific angiogenesis inhibitor 1-associated protein 2 isoform X2 [K05627]
101024293: atrophin-1 interacting protein 1 [K05629]
MAGI1 (101024164): membrane-associated guanylate kinase, WW and PDZ domain-containing protein 1 isoform X1 [K05631]
CDH1 (101005609): cadherin-1 isoform X1 [K05689]
ACTG1 (100997319): actin, cytoplasmic 2 [K05692]
101002597: actin, cytoskeletal 4-like [K05692]
ACTB (101026869): actin, cytoplasmic 1 [K05692]
103877695: LOW QUALITY PROTEIN: actin, alpha skeletal muscle-like [K05692]
110741987: LOW QUALITY PROTEIN: actin-like [K05692]
PTPRF (101004022): receptor-type tyrosine-protein phosphatase F [K05695; EC 3.1.3.48]
PTPN6 (100999491): tyrosine-protein phosphatase non-receptor type 6 isoform X3 [K05697; EC 3.1.3.48]
ACTN1 (101003510): alpha-actinin-1 isoform X2 [K05699]
ACTN4 (101024910): alpha-actinin-4 isoform X1 [K05699]
VCL (101016585): vinculin isoform X4 [K05700]
TJP1 (100999330): tight junction protein ZO-1 isoform X3 [K05701]
AFDN (100998712): afadin isoform X1 [K05702]
FYN (101003717): tyrosine-protein kinase Fyn isoform X1 [K05703; EC 2.7.10.2]
SRC (101025530): proto-oncogene tyrosine-protein kinase Src isoform X1 [K05704; EC 2.7.10.2]
ITGAL (101022225): integrin alpha-L isoform X1 [K05718]
ITGB1 (101005052): integrin beta-1 isoform X2 [K05719]
PTK2 (101022936): focal adhesion kinase 1 isoform X25 [K05725; EC 2.7.10.2]
BCAR1 (101013590): breast cancer anti-estrogen resistance protein 1 isoform X4 [K05726]
CSK (101002472): tyrosine-protein kinase CSK [K05728; EC 2.7.10.4]
VAV1 (101009516): proto-oncogene vav isoform X1 [K05730]
VAV2 (101015074): guanine nucleotide exchange factor VAV2 isoform X7 [K05730]
VAV3 (101022961): guanine nucleotide exchange factor VAV3 isoform X6 [K05730]
PAK3 (101003160): serine/threonine-protein kinase PAK 3 isoform X1 [K05733; EC 2.7.11.1]
PAK4 (101002457): serine/threonine-protein kinase PAK 4 [K05734; EC 2.7.11.1]
PAK6 (101008748): serine/threonine-protein kinase PAK 6 isoform X1 [K05735; EC 2.7.11.1]
PAK5 (101000409): serine/threonine-protein kinase PAK 5 [K05736; EC 2.7.11.1]
GIT1 (101010685): ARF GTPase-activating protein GIT1 isoform X1 [K05737]
ARPC5 (101005664): actin-related protein 2/3 complex subunit 5 [K05754]
ARPC5L (101018343): actin-related protein 2/3 complex subunit 5-like protein [K05754]
ARPC4 (100137560): actin-related protein 2/3 complex subunit 4 [K05755]
ARPC3 (101022717): actin-related protein 2/3 complex subunit 3 isoform X1 [K05756]
ARPC1B (101019379): actin-related protein 2/3 complex subunit 1B isoform X1 [K05757]
ARPC1A (101021211): actin-related protein 2/3 complex subunit 1A isoform X1 [K05757]
ARPC2 (101019552): actin-related protein 2/3 complex subunit 2 isoform X6 [K05758]
PXN (101003196): paxillin isoform X6 [K05760]
RDX (101025806): radixin isoform X1 [K05762]
MSN (101013599): moesin isoform X2 [K05763]
LYN (101025874): tyrosine-protein kinase Lyn isoform X2 [K05854; EC 2.7.10.2]
LCK (101006803): tyrosine-protein kinase Lck isoform X1 [K05856; EC 2.7.10.2]
PLCG2 (101004091): 1-phosphatidylinositol 4,5-bisphosphate phosphodiesterase gamma-2 isoform X1 [K05859; EC 3.1.4.11]
PRKCI (101025097): protein kinase C iota type isoform X1 [K06069; EC 2.7.11.13]
NECTIN1 (101010547): nectin-1 [K06081]
SSX2IP (100999508): afadin- and alpha-actinin-binding protein isoform X1 [K06085]
SORBS1 (101025056): sorbin and SH3 domain-containing protein 1 isoform X36 [K06086]
F11R (101026613): junctional adhesion molecule A [K06089]
PARD6G (101003483): partitioning defective 6 homolog gamma [K06093]
PARD6B (101006674): partitioning defective 6 homolog beta [K06093]
PARD6A (101019858): partitioning defective 6 homolog alpha isoform X1 [K06093]
MPDZ (101018653): multiple PDZ domain protein isoform X3 [K06095]
TJP2 (101027000): tight junction protein ZO-2 isoform X2 [K06098]
CASK (101026681): peripheral plasma membrane protein CASK isoform X3 [K06103; EC 2.7.11.1]
SPTAN1 (101026398): spectrin alpha chain, non-erythrocytic 1 isoform X10 [K06114]
SPTBN5 (101001760): spectrin beta, non-erythrocytic 1/4/5 [K06115]
SPTBN1 (101019351): spectrin beta, non-erythrocytic 1/4/5 [K06115]
SPTBN4 (101024079): spectrin beta, non-erythrocytic 1/4/5 [K06115]
PDPK1 (101006436): 3-phosphoinositide-dependent protein kinase 1 [K06276; EC 2.7.11.1]
CD2 (100126712): T-cell surface glycoprotein CD2 [K06449]
ITGAM (101004087): LOW QUALITY PROTEIN: integrin alpha-M [K06461]
ITGAX (100999935): integrin alpha-X isoform X1 [K06462]
ITGB2 (101014955): integrin beta-2 isoform X3 [K06464]
CD28 (100126740): T-cell-specific surface glycoprotein CD28 precursor [K06470]
CD48 (101023800): CD48 antigen isoform X1 [K06479]
ITGA4 (101006463): integrin alpha-4 [K06483]
ITGA5 (101003191): integrin alpha-5 isoform X1 [K06484]
ICAM3 (101022079): intercellular adhesion molecule 3 [K06486]
ICAM1 (101021731): intercellular adhesion molecule 1 [K06490]
NCAM2 (101011967): neural cell adhesion molecule 2 isoform X3 [K06491]
NCAM1 (101017562): neural cell adhesion molecule 1 isoform X14 [K06491]
ITGB3 (101012095): integrin beta-3 [K06493]
CD84 (101019562): CD84 antigen [K06511]
CD96 (100998406): CD96 antigen [K06517]
ICAM2 (101000113): intercellular adhesion molecule 2 [K06523]
NECTIN2 (101018321): nectin-2 isoform X1 [K06531]
SLAMF1 (101023444): signaling lymphocytic activation molecule family member 1 [K06536]
100999467: poliovirus receptor [K06539]
PVR (101015114): poliovirus receptor [K06539]
L1CAM (100137550): L1 cell adhesion molecule [K06550]
CD226 (101006053): CD226 antigen [K06567]
LY9 (100999975): lymphocyte antigen 9 [K06570]
CD244 (101024851): natural killer cell receptor 2B4 [K06582]
NECTIN3 (101024161): nectin-3 isoform X1 [K06592]
NECTIN4 (101026258): nectin-4 isoform X2 [K06593]
ABL1 (101007628): tyrosine-protein kinase ABL1 isoform X1 [K06619; EC 2.7.10.2]
NRP1 (101006565): neuropilin-1 isoform X5 [K06724]
SLAMF7 (101024496): SLAM family member 7 [K06733]
JAM2 (101006030): junctional adhesion molecule B [K06735]
CDH2 (101019962): cadherin-2 isoform X1 [K06736]
ROBO1 (101023092): roundabout, axon guidance receptor 1 [K06753]
ROBO2 (101022744): roundabout, axon guidance receptor 2 [K06754]
ROBO3 (101014013): roundabout, axon guidance receptor 3 [K06755]
NRCAM (100997064): neuronal cell adhesion molecule [K06756]
NFASC (101011838): neurofascin [K06757]
CNTN1 (100999608): contactin-1 isoform X1 [K06759]
CNTN2 (101012194): contactin-2 [K06760]
DCC (101024199): netrin receptor DCC isoform X1 [K06765]
MPZ (101005891): myelin protein zero [K06770]
MAG (103880051): myelin associated glycoprotein [K06771]
PTPRD (101021456): receptor-type tyrosine-protein phosphatase delta isoform X1 [K06777; EC 3.1.3.48]
PTPRS (101016909): receptor-type tyrosine-protein phosphatase S isoform X8 [K06778; EC 3.1.3.48]
CADM3 (101001479): cell adhesion molecule 3 [K06780]
CADM1 (101000332): cell adhesion molecule 1 [K06781]
CADM2 (100998461): cell adhesion molecule 2 [K06782]
CADM4 (101001529): cell adhesion molecule 4 [K06783]
ROBO4 (101014354): roundabout, axon guidance receptor 4 [K06784]
JAM3 (101019001): LOW QUALITY PROTEIN: junctional adhesion molecule C [K06785]
IGSF5 (101024387): immunoglobulin superfamily member 5 [K06786]
ESAM (101006714): endothelial cell-selective adhesion molecule isoform X1 [K06787]
CXADR (101018531): coxsackievirus and adenovirus receptor [K06788]
CLMP (101023242): adipocyte-specific adhesion molecule [K06789]
NRP2 (100999009): neuropilin 2 [K06819]
PLXNA3 (100998172): plexin A [K06820]
PLXNA1 (101000446): plexin A [K06820]
PLXNA2 (101010294): plexin A [K06820]
PLXNA4 (101016025): plexin A [K06820]
SLIT1 (101008774): slit 1 [K06838]
SLIT2 (101000253): slit 2 [K06839]
NTN1 (101002903): netrin 1 [K06843]
FOXO1 (101017109): forkhead box protein O1 [K07201]
PTPN11 (101008549): tyrosine-protein phosphatase non-receptor type 11 isoform X1 [K07293; EC 3.1.3.48]
LCP2 (101017970): lymphocyte cytosolic protein 2 [K07361]
NCK1 (101016376): cytoplasmic protein NCK1 isoform X1 [K07365]
TUBAL3 (101001204): tubulin alpha chain-like 3 [K07374]
101006121: tubulin alpha-4A chain isoform X2 [K07374]
TUBA8 (101010758): tubulin alpha-8 chain isoform X1 [K07374]
101017171: LOW QUALITY PROTEIN: tubulin alpha chain [K07374]
101018365: tubulin alpha-1C chain isoform X1 [K07374]
TUBB2A (100137440): tubulin beta-2A chain [K07375]
TUBB (100998701): tubulin beta chain [K07375]
100999710: tubulin beta-8 chain-like [K07375]
TUBB4A (101003610): tubulin beta-4A chain [K07375]
TUBB4B (101005103): tubulin beta-4B chain [K07375]
TUBB1 (101005758): tubulin beta-1 chain isoform X1 [K07375]
TUBB6 (101014512): tubulin beta-6 chain isoform X1 [K07375]
101016030: LOW QUALITY PROTEIN: tubulin beta-2A chain [K07375]
101016760: tubulin beta-2B chain isoform X1 [K07375]
101018350: tubulin beta-8 chain [K07375]
TUBB3 (110742076): tubulin beta-3 chain [K07375]
116273103: tubulin beta-8 chain-like [K07375]
NLGN2 (100998480): neuroligin [K07378]
NLGN4X (101004909): neuroligin [K07378]
NLGN3 (101009310): neuroligin [K07378]
NLGN1 (101012564): neuroligin [K07378]
110740399: neuroligin [K07378]
CNTNAP1 (101007764): contactin-associated protein 1 isoform X1 [K07379]
CNTNAP2 (101024995): contactin-associated protein-like 2 [K07380]
UNC5C (101007195): netrin receptor unc-5 [K07521]
UNC5B (101012160): netrin receptor unc-5 [K07521]
UNC5D (101021884): netrin receptor unc-5 [K07521]
UNC5A (101022215): netrin receptor unc-5 [K07521]
LRRC4C (100998565): netrin-G1 ligand [K07523]
SRGAP2 (100997397): SLIT-ROBO Rho GTPase activating protein [K07526]
SRGAP1 (100997605): SLIT-ROBO Rho GTPase activating protein [K07526]
SRGAP3 (101012556): SLIT-ROBO Rho GTPase activating protein [K07526]
RAP1B (101013495): ras-related protein Rap-1b isoform X1 [K07836]
ARF6 (101000843): ADP-ribosylation factor 6 [K07941]
SH2D1B (101016361): SH2 domain-containing protein 1B [K07989]
SH2D1A (101025169): SH2 domain-containing protein 1A [K07990]
EZR (101019262): ezrin isoform X1 [K08007]
RAPGEF2 (101004196): rap guanine nucleotide exchange factor 2 isoform X1 [K08018]
RAPGEF6 (101005373): rap guanine nucleotide exchange factor 6 isoform X2 [K08020]
PTPRZ1 (101025113): receptor-type tyrosine-protein phosphatase zeta isoform X1 [K08114; EC 3.1.3.48]
TRIO (101023021): triple functional domain protein [K08810; EC 2.7.11.1]
ANK2 (101008608): ankyrin-2 [K09255]
ANK3 (100997947): ankyrin-3 [K09259]
MYH14 (100998841): LOW QUALITY PROTEIN: myosin-14 [K10352]
MYH11 (101001072): myosin-11 isoform X1 [K10352]
MYH9 (101006681): myosin-9 [K10352]
MYH10 (101025592): myosin-10 isoform X9 [K10352]
DYNLL2 (101007997): dynein light chain 2, cytoplasmic [K10418]
DYNLL1 (101009803): dynein light chain 1, cytoplasmic [K10418]
MAP2 (101023078): microtubule-associated protein 2 [K10430]
MYL6B (100999495): myosin light chain 6B isoform X2 [K12751]
MYL6 (101000065): myosin light polypeptide 6 isoform X2 [K12751]
101002912: myosin light chain 6 [K12751]
101012560: myosin light chain 6 [K12751]
101016803: myosin light chain 6 [K12751]
MYL9 (101002500): myosin regulatory light polypeptide 9 isoform X1 [K12755]
101015341: myosin regulatory light chain 12 [K12757]
101016648: myosin regulatory light chain 12 [K12757]
CD2AP (101013052): CD2-associated protein [K13738]
DOK1 (101022869): docking protein 1 isoform X2 [K14752]
RIMS1 (101009509): regulating synaptic membrane exocytosis protein 1 [K15291]
ERC1 (101018364): ELKS/Rab6-interacting/CAST family member 1 isoform X8 [K16072]
TIGIT (101009938): T-cell immunoreceptor with Ig and ITIM domains [K16350]
LRFN4 (101021438): leucine-rich repeat and fibronectin type-III domain-containing protein 4 [K16357]
LRFN5 (101014174): leucine-rich repeat and fibronectin type-III domain-containing protein 5 isoform X1 [K16358]
LRRC4B (101001069): netrin-G3 ligand [K16360]
CRTAM (101020160): cytotoxic and regulatory T-cell molecule [K16361]
IQGAP1 (101004913): LOW QUALITY PROTEIN: ras GTPase-activating-like protein IQGAP1 [K16848]
SLAMF6 (101018982): SLAM family member 6 [K16852]
ACTR2 (101000314): actin-related protein 2 isoform X2 [K17260]
MBP (101022793): myelin basic protein [K17269]
PRKCQ (101005868): protein kinase C theta type isoform X1 [K18052; EC 2.7.11.13]
NPHS2 (100999523): podocin [K18268]
ACTR3 (101002644): actin-related protein 3 isoform X1 [K18584]
ACTR3B (101011267): actin-related protein 3B isoform X1 [K18584]
PMP22 (101021463): peripheral myelin protein 22 [K19289]
PRKCB (101009865): protein kinase C beta type isoform X1 [K19662; EC 2.7.11.13]
PRKCG (100137333): protein kinase C gamma type [K19663; EC 2.7.11.13]
NCK2 (101016859): cytoplasmic protein NCK2 isoform X2 [K19862]
MTSS2 (101003984): metastasis suppressor protein 1 [K20128]
MTSS1 (101020945): metastasis suppressor protein 1 [K20128]
DOK2 (101018104): docking protein 2 isoform X1 [K20234]
GRIP1 (101008886): glutamate receptor-interacting protein [K20251]
GRIP2 (101013497): glutamate receptor-interacting protein [K20251]
CASKIN2 (101004303): CASK-interacting protein [K21952]
CASKIN1 (101026911): CASK-interacting protein [K21952]
WASL (101001611): neural Wiskott-Aldrich syndrome protein isoform X1 [K23612]
SPTBN2 (101022878): spectrin beta chain, non-erythrocytic 2 [K23932]
EPB41L1 (101004122): band 4.1-like protein 1 isoform X13 [K23961]
EPB41L2 (101005362): band 4.1-like protein 2 isoform X1 [K23961]
EPB41L3 (101008493): band 4.1-like protein 3 isoform X32 [K23961]
MPP3 (100998588): MAGUK p55 subfamily member 3 isoform X2 [K24049]
MPP7 (101016332): MAGUK p55 subfamily member 7 isoform X5 [K24049]
101017014: LOW QUALITY PROTEIN: nephrin [K24496]
NPHS1 (101021992): LOW QUALITY PROTEIN: nephrin [K24496]
PMP2 (101014425): myelin P2 protein [K24977]
SLITRK1 (101021008): SLIT and NTRK-like protein 1 [K25832]
SLITRK2 (101002945): SLIT and NTRK-like protein 2 [K25833]
SLITRK3 (101010066): SLIT and NTRK-like protein 3 [K25834]
SLITRK5 (101024194): SLIT and NTRK-like protein 5 [K25836]
SLITRK6 (101022787): SLIT and NTRK-like protein 6 [K25837]
100997412: Kirrel/Neph family protein [K25874]
KIRREL2 (101013197): Kirrel/Neph family protein [K25874]
KIRREL1 (101020138): Kirrel/Neph family protein [K25874]
PPFIA2 (100998998): liprin-alpha [K26226]
PPFIA4 (101001943): liprin-alpha [K26226]
PPFIA1 (101016864): liprin-alpha [K26226]
PPFIA3 (101026077): liprin-alpha [K26226]
JAML (101015779): junctional adhesion molecule-like [K28137]
PALS2 (101000925): MAGUK p55 subfamily member 6 isoform X3 [K28619]
